Organism: Solanum tuberosum
Source: MapMan bin assignment (PLAZA 5.0)

Nucleoporin (2):
- PGSC0003DMG400004014
- PGSC0003DMG404004013

Nucleoporin (1):
LOC102598416

Nucleoporin (1):
LOC102582355

MapMan bin: Protein translocation > nucleus > nucleocytoplasmic transport > nuclear pore complex (NPC) > central subcomplex
Identifier: 23.5.1.1.6
Parent bin: Protein translocation > nucleus > nucleocytoplasmic transport > nuclear pore complex (NPC)
Child terms with annotated genes: Protein translocation > nucleus > nucleocytoplasmic transport > nuclear pore complex (NPC) > central subcomplex > nucleoporin (NUP98) (2); Protein translocation > nucleus > nucleocytoplasmic transport > nuclear pore complex (NPC) > central subcomplex > nucleoporin (NUP58) (1); Protein translocation > nucleus > nucleocytoplasmic transport > nuclear pore complex (NPC) > central subcomplex > nucleoporin (NUP35) (1)
